Quorum sensing - Sporosarcina thermotolerans
KEGG pathway stho02024
Organism: Sporosarcina thermotolerans (Prokaryotes > Bacteria > Bacilli > Sporosarcina)
Genes are placed on KEGG's reference pathway by orthology. The organism may not use every step.
Only part of this genome's gene assignments is listed here.
Class: Cellular Processes > Cellular community - prokaryotes

Quorum sensing (QS) is a regulatory system that allows bacteria to share information about cell density and adjust gene expression accordingly. All QS bacteria produce and release chemical signal molecules called autoinducers (AIs) that increase in concentration as a function of cell density. The most commonly studied AIs belong to one of the following three categories: acylated homoserine lactones, also referred to as AI-1, used by Gram-negative bacteria; peptide signals, used by Gram-positive bacteria; and AI-2, used by both Gram-negative and Gram-positive bacteria. QS can be divided into at least 4 steps: production of AIs by the bacterial cell; release of AIs, either actively or passively, into the surrounding environment; recognition of AIs by specific receptors; and leading to changes in gene regulation once they exceed a threshold concentration. The processes controlled by QS include virulence, competence, conjugation, antibiotic production, motility, sporulation, and biofilm formation.

Interactions and regulation (reference wiring, genes placed by orthology):
Key: -> activation, -| inhibition, => induced expression, =| repressed expression, --- binding, -+- dissociation, ..> indirect effect, -/- lost interaction, ... state change.
QNH10_08500 [luxS] is linked to R-THMF (relation type not given)

Genes:
secA (QNH10_17805): preprotein translocase subunit SecA [K03070; EC 7.4.2.8]
secA2 (QNH10_18235): accessory Sec system translocase SecA2 [K03070; EC 7.4.2.8]
secE (QNH10_04215): preprotein translocase subunit SecE [K03073]
secG (QNH10_08060): preprotein translocase subunit SecG [K03075]
ffh (QNH10_11675): signal recognition particle protein [K03106; EC 3.6.5.4]
ftsY (QNH10_11665): fused signal recognition particle receptor [K03110]
yajC (QNH10_15690): preprotein translocase subunit YajC [K03210]
yidC (QNH10_02765): YidC/Oxa1 family membrane protein insertase [K03217]
yidC (QNH10_05390): YidC/Oxa1 family membrane protein insertase [K03217]
hfq (QNH10_12215): host factor-I protein [K03666]
QNH10_08500: S-ribosylhomocysteine lyase [K07173; EC 4.4.1.21]
spo0A (QNH10_14920): two-component system, response regulator, stage 0 sporulation protein A [K07699]
secDF (QNH10_15670): SecD/SecF fusion protein [K12257]
QNH10_14640: ABC transporter ATP-binding protein [K15583]
